Organism: Streptomyces griseofuscus. Proteins placed by automatic annotation (unreviewed entries).

Member: glycerol-3-phosphate dehydrogenase [NAD(P)(+)] (EC 1.1.1.94); glycerol-3-phosphate dehydrogenase (NAD(+)) (EC 1.1.1.8). Genes: gpsA (CQW44_28025, A0A3R8QDK6)
  sn-glycerol 3-phosphate + NAD(+) = dihydroxyacetone phosphate + NADH + H(+) [RHEA:11092]
  sn-glycerol 3-phosphate + NADP(+) = dihydroxyacetone phosphate + NADPH + H(+) [RHEA:11096]

Pathway: glycerophospholipid metabolism (membrane lipid metabolism) in Streptomyces griseofuscus.
